1-deoxy-D-xylulose 5-phosphate biosynthesis in Kolteria novifilia

Class: Metabolic intermediate biosynthesis. Proteins placed by automatic annotation (unreviewed entries).

Sub-pathway: 1-deoxy-D-xylulose 5-phosphate from D-glyceraldehyde 3-phosphate and pyruvate
Step 1 of 1: 1-deoxy-D-xylulose-5-phosphate synthase (EC 2.2.1.7). Genes: dxs (Pan216_40040, A0A518B832)
  D-glyceraldehyde 3-phosphate + pyruvate + H(+) = 1-deoxy-D-xylulose 5-phosphate + CO2 [RHEA:12605]
